One subsystem of EMBL GEMs Amphibacillus jilinensis Y1, a genome-scale metabolic model of Amphibacillus jilinensis Y1: 29 reactions and 23 genes.
The model file names no subsystems; reactions are grouped by the subsystem or pathway that their identifiers have in BiGG, VMH, KEGG or MetaCyc, so a group may be only a fragment of its pathway.

1. Acetylornithine deacetylase, EC 3.5.1.16
   N2-Acetyl-L-ornithine + H2O -> Acetate + Ornithine  (cytosol)
   Genes: WP_017473432.1

2. Ornithine transaminase, EC 2.6.1.13
   2-Oxoglutarate + Ornithine -> L-Glutamate + L-Glutamate 5-semialdehyde  (cytosol)
   Genes: WP_017471177.1

3. L-glutamate 5-semialdehyde dehydratase (spontaneous)
   L-Glutamate 5-semialdehyde -> 1-Pyrroline-5-carboxylate + H+ + H2O  (cytosol)
   Genes: none (spontaneous)

4. Pyrroline-5-carboxylate reductase, EC 1.5.1.2
   1-Pyrroline-5-carboxylate + 2 H+ + NADPH -> NADP+ + L-Proline  (cytosol)
   Genes: WP_017470817.1 or WP_017471615.1

5. Pyrroline-5-carboxylate reductase(nadh), EC 1.5.99.8
   1-Pyrroline-5-carboxylate + 2 H+ + NADH -> NAD+ + L-Proline  (cytosol)
   Genes: WP_017470817.1

6. N-acetylglutamate synthase, EC 2.3.1.1
   Acetyl-CoA + L-Glutamate -> N-Acetyl-L-glutamate + CoA + H+  (cytosol)
   Genes: WP_017471179.1

7. Acetylglutamate kinase, EC 2.7.2.8
   N-Acetyl-L-glutamate + ATP -> N-Acetyl-L-glutamyl 5-phosphate + ADP  (cytosol)
   Genes: WP_017471178.1

8. N-acetyl-g-glutamyl-phosphate reductase, EC 1.2.1.38
   N-Acetyl-L-glutamate 5-semialdehyde + NADP+ + Phosphate <-> N-Acetyl-L-glutamyl 5-phosphate + H+ + NADPH  (cytosol)
   Genes: WP_017471180.1

9. Acetylornithine transaminase, EC 2.6.1.11
   N2-Acetyl-L-ornithine + 2-Oxoglutarate <-> N-Acetyl-L-glutamate 5-semialdehyde + L-Glutamate  (cytosol)
   Genes: WP_017471177.1 or WP_051128285.1

10. N-acetylornithine deacetylase
   N-Acetyl-L-glutamate 5-semialdehyde + H2O -> Acetate + L-Glutamate 5-semialdehyde  (cytosol)
   Genes: WP_017473432.1

11. Glutamate 5-kinase, EC 2.7.2.11
   ATP + L-Glutamate -> ADP + L-Glutamate 5-phosphate  (cytosol)
   Genes: WP_017472100.1

12. Glutamate-5-semialdehyde dehydrogenase, EC 1.2.1.41
   L-Glutamate 5-phosphate + H+ + NADPH -> L-Glutamate 5-semialdehyde + NADP+ + Phosphate  (cytosol)
   Genes: WP_017472101.1

13. 2-keto-4-methylthiobutyrate transamination, EC 2.6.1.5, 2.6.1.57
   L-Glutamate + 2-keto-4-methylthiobutyrate -> 2-Oxoglutarate + L-Methionine  (cytosol)
   Genes: WP_017470846.1

14. 4-aminobutyrate transaminase, EC 2.6.1.19
   4-Aminobutanoate + 2-Oxoglutarate -> L-Glutamate + Succinic semialdehyde  (cytosol)
   Genes: WP_017471177.1 or WP_051128285.1

15. Adenosylmethionine decarboxylase, EC 4.1.1.50
   S-Adenosyl-L-methionine + H+ -> S-Adenosylmethioninamine + CO2  (cytosol)
   Genes: WP_017473378.1

16. Spermidine synthase, EC 2.5.1.16
   S-Adenosylmethioninamine + Putrescine -> 5-Methylthioadenosine + H+ + Spermidine  (cytosol)
   Genes: WP_017471068.1

17. Methylthioadenosine nucleosidase, EC 3.2.2.9
   5-Methylthioadenosine + H2O -> 5-Methylthio-D-ribose + Adenine  (cytosol)
   Genes: WP_017472647.1

18. 5-methylthioribose kinase, EC 2.7.1.100
   5-Methylthio-D-ribose + ATP -> ADP + H+ + 5-Methylthio-5-deoxy-D-ribose 1-phosphate  (cytosol)

19. 5-methylthioribose-1-phosphate isomerase, EC 5.3.1.23
   5-Methylthio-5-deoxy-D-ribose 1-phosphate <-> 5-Methylthio-5-deoxy-D-ribulose 1-phosphate  (cytosol)

20. 5-Methylthio-5-deoxy-D-ribulose 1-phosphate dehydratase, EC 4.2.1.109
   5-Methylthio-5-deoxy-D-ribulose 1-phosphate -> H2O + 2,3-diketo-5-methylthio-1-phosphopentane  (cytosol)

21. 2 3 diketo 5 methylthio 1 phosphopentane degradation reaction
   3 H2O + 2,3-diketo-5-methylthio-1-phosphopentane -> Formate + 6 H+ + Phosphate + 2-keto-4-methylthiobutyrate  (cytosol)

22. 2,3-diketo-5-methylthio-1-phosphopentane degradation reaction
   3 H2O + 2 NAD+ + 2,3-diketo-5-methylthio-1-phosphopentane -> Formate + 4 H+ + 2 NADH + Phosphate + 2-keto-4-methylthiobutyrate  (cytosol)

23. 5  methylthioadenosine phosphorylase, EC 2.4.2.28
   5-Methylthioadenosine + Phosphate -> Adenine + 5-Methylthio-5-deoxy-D-ribose 1-phosphate  (cytosol)

24. Aminopeptidase (pro-gly)
   H2O + L-Prolinylglycine -> Glycine + L-Proline  (cytosol)
   Genes: WP_017472253.1

25. Argininosuccinate synthase, EC 6.3.4.5
   L-Aspartate + ATP + L-Citrulline -> AMP + N(omega)-(L-Arginino)succinate + H+ + Diphosphate  (cytosol)
   Genes: WP_017473504.1

26. Argininosuccinate lyase, EC 4.3.2.1
   N(omega)-(L-Arginino)succinate <-> L-Arginine + Fumarate  (cytosol)
   Genes: WP_017473503.1

27. Arginine decarboxylase, EC 4.1.1.19
   L-Arginine + H+ -> Agmatine + CO2  (cytosol)
   Genes: WP_017471764.1

28. Agmatinase, EC 3.5.3.11
   Agmatine + H2O -> Putrescine + Urea  (cytosol)
   Genes: WP_017471067.1

29. Carbamoyl-phosphate synthase (glutamine-hydrolysing), EC 6.3.5.5
   2 ATP + L-Glutamine + H2O + Bicarbonate -> 2 ADP + Carbamoyl phosphate + L-Glutamate + 2 H+ + Phosphate  (cytosol)
   Genes: (WP_017471823.1 and WP_017471824.1) or (WP_017471824.1 and WP_017473502.1) or (WP_017473501.1 and WP_017473502.1)

Genes: WP_017471177.1, WP_051128285.1, WP_017471178.1, WP_017471179.1, WP_017473432.1, WP_017473378.1, WP_017471067.1, WP_017471180.1, WP_017472253.1, WP_017471764.1, WP_017473503.1, WP_017473504.1, WP_017471823.1, WP_017471824.1, WP_017473502.1, WP_017473501.1, WP_017472101.1, WP_017472100.1, WP_017472647.1, WP_017470817.1, WP_017471615.1, WP_017471068.1, WP_017470846.1

Subsystem: Arginine and proline metabolism